Lipid metabolism > sphingolipid biosynthesis > glycosylinositol phosphorylceramide (GIPC) biosynthesis > inositol phosphorylceramide glucuronosyltransferase (IPUT1)
Malus domestica, MapMan bin assignment (PLAZA 5.0)

Identifier: 5.4.14.2
Parent bin: Lipid metabolism > sphingolipid biosynthesis > glycosylinositol phosphorylceramide (GIPC) biosynthesis

Genes assigned to this bin (2):
- MD04G1232600
- MD12G1250100
